A KEGG organism pathway
Organism: Pseudoalteromonas issachenkonii (Prokaryotes > Bacteria > other Gammaproteobacteria > Pseudoalteromonas)
The steps and any description are KEGG's general ones. This genome's genes are matched to them by orthology.
Only part of this genome's gene assignments is listed here.

## Genes
  PI2015_3586: Hemagglutinin [K08604; EC 3.4.24.25]

The pathway described above: Vibrio cholerae infection - Pseudoalteromonas issachenkonii
KEGG pathway pia05110
Class: Human Diseases > Infectious disease: bacterial
